# Lipid metabolism > lipid droplet-associated activities > associated factor (LDAP)

Organism: Citrus clementina
Source: MapMan bin assignment (PLAZA 5.0)

Genes assigned to this bin (4):
- LOC18043592 (REF/SRPP-like protein At1g67360)
- LOC18048610 (stress-related protein)
- LOC18041285 (REF/SRPP-like protein At3g05500)
- Ciclev10003627m.g

Identifier: 5.9.5
Parent bin: Lipid metabolism > lipid droplet-associated activities
